# Spata4
Organism: Mus musculus (translated from human by orthology)
Evidence: text mining, prediction, high-throughput screens or automatic expansion of pathway diagrams; not curated as such by hand
Identifier: Q8K3V1
Protein name: Spermatogenesis-associated protein 4

Text-mined or predicted regulation:
- Transcription factors without a cited paper, each regulates transcription of Spata4: E2f4, Ets1, Gata2, Stat1 [PAZAR, DoRothEA confidence D]